Fatty Acid Degradation in halophilic archaeon DL31
Subsystem of KBase model GCF_000224475.1, a genome-scale metabolic model of halophilic archaeon DL31. It holds 5 reactions and 15 genes.
The model file names no subsystems; reactions are grouped by the subsystem or pathway that their identifiers have in BiGG, VMH, KEGG or MetaCyc, so a group may be only a fragment of its pathway.

reaction | equation | compartment | EC | gene rule | PMID
(S)-3-Hydroxybutanoyl-CoA:NAD+ oxidoreductase | NAD + (S)-3-Hydroxybutyryl-CoA ⇌ NADH + H+ + Acetoacetyl-CoA | cytosol | 1.1.1.211, 1.1.1.35 | HALAR_RS13765 and HALAR_RS00175 and HALAR_RS04970 | -
Acetyl-CoA:acetyl-CoA C-acetyltransferase | 2 Acetyl-CoA ⇌ CoA + Acetoacetyl-CoA | cytosol | 2.3.1.9 | (HALAR_RS09715 and HALAR_RS14020 and HALAR_RS02190) or (HALAR_RS09715 and HALAR_RS13775) | -
acyl-CoA dehydrogenase (octanoyl-CoA) | NADH + H+ + (2E)-Octenoyl-CoA → NAD + Octanoyl-CoA | cytosol | - | HALAR_RS03615 and HALAR_RS03565 and HALAR_RS03145 and HALAR_RS02675 | -
acyl-CoA dehydrogenase (tetradecanoyl-CoA) | NADH + H+ + (2E)-Tetradecenoyl-CoA → NAD + Myristoyl-CoA | cytosol | - | HALAR_RS03615 and HALAR_RS03565 and HALAR_RS03145 and HALAR_RS02675 | -
(S)-3-Hydroxybutanoyl-CoA hydro-lyase | (S)-3-Hydroxybutyryl-CoA ⇌ H2O + Crotonyl-CoA | cytosol | 4.2.1.-, 4.2.1.17, 4.2.1.55 | HALAR_RS03205 and HALAR_RS13760 and HALAR_RS03795 and HALAR_RS01550 | -

Genes: HALAR_RS13765, HALAR_RS00175, HALAR_RS04970, HALAR_RS09715, HALAR_RS14020, HALAR_RS02190, HALAR_RS13775, HALAR_RS03615, HALAR_RS03565, HALAR_RS03145, HALAR_RS02675, HALAR_RS03205, HALAR_RS13760, HALAR_RS03795, HALAR_RS01550